# Aminoacyl-tRNA biosynthesis - Flavobacterium pectinovorum
KEGG pathway fpec00970
Organism: Flavobacterium pectinovorum (Prokaryotes > Bacteria > Bacteroidota > Flavobacterium)
Derived from the reference map by orthology, which does not show that the pathway is active here.
Class: Genetic Information Processing > Translation

[Reactions]
L-Alanine => L-Alanyl-tRNA. ATP + L-Alanine + tRNA(Ala) <=> AMP + Diphosphate + L-Alanyl-tRNA (R03038, EC 6.1.1.7). Catalysed by alanyl-tRNA synthetase: alaS (Q1W71_22155).
L-Arginine => L-Arginyl-tRNA(Arg). ATP + L-Arginine + tRNA(Arg) <=> AMP + Diphosphate + L-Arginyl-tRNA(Arg) (R03646, EC 6.1.1.19). Catalysed by arginyl-tRNA synthetase: argS (Q1W71_13170).
L-Asparagine => L-Asparaginyl-tRNA(Asn). ATP + L-Asparagine + tRNA(Asn) <=> AMP + Diphosphate + L-Asparaginyl-tRNA(Asn) (R03648, EC 6.1.1.22). Catalysed by asparaginyl-tRNA synthetase: asnS (Q1W71_15285).
L-Cysteine => L-Cysteinyl-tRNA(Cys). ATP + L-Cysteine + tRNA(Cys) <=> AMP + Diphosphate + L-Cysteinyl-tRNA(Cys) (R03650, EC 6.1.1.16). Catalysed by cysteinyl-tRNA synthetase: cysS (Q1W71_24260).
L-Glutamine => Glutaminyl-tRNA. ATP + L-Glutamine + tRNA(Gln) <=> AMP + Diphosphate + Glutaminyl-tRNA (R03652, EC 6.1.1.18). Catalysed by glutaminyl-tRNA synthetase: Q1W71_17290.
Glycine => Glycyl-tRNA(Gly). ATP + Glycine + tRNA(Gly) <=> AMP + Diphosphate + Glycyl-tRNA(Gly) (R03654, EC 6.1.1.14). Catalysed by glycyl-tRNA synthetase: Q1W71_16330.
L-Histidine => L-Histidyl-tRNA(His). ATP + L-Histidine + tRNA(His) <=> AMP + Diphosphate + L-Histidyl-tRNA(His) (R03655, EC 6.1.1.21). Catalysed by histidyl-tRNA synthetase: hisS (Q1W71_11420).
L-Isoleucine => L-Isoleucyl-tRNA(Ile). ATP + L-Isoleucine + tRNA(Ile) <=> AMP + Diphosphate + L-Isoleucyl-tRNA(Ile) (R03656, EC 6.1.1.5). Catalysed by isoleucyl-tRNA synthetase: ileS (Q1W71_15860).
L-Leucine => L-Leucyl-tRNA. ATP + L-Leucine + tRNA(Leu) <=> AMP + Diphosphate + L-Leucyl-tRNA (R03657, EC 6.1.1.4). Catalysed by leucyl-tRNA synthetase: Q1W71_15200.
L-Lysine => L-Lysyl-tRNA. ATP + L-Lysine + tRNA(Lys) <=> AMP + Diphosphate + L-Lysyl-tRNA (R03658, EC 6.1.1.6). Catalysed by lysyl-tRNA synthetase, class II: lysS (Q1W71_22315).
L-Methionine => L-Methionyl-tRNA. ATP + L-Methionine + tRNA(Met) <=> AMP + Diphosphate + L-Methionyl-tRNA (R03659, EC 6.1.1.10). Catalysed by methionyl-tRNA synthetase: metG (Q1W71_16650).
L-Methionyl-tRNA + 10-Formyltetrahydrofolate <=> Tetrahydrofolate + N-Formylmethionyl-tRNA (R03940, EC 2.1.2.9). Catalysed by methionyl-tRNA formyltransferase: fmt (Q1W71_12660).
L-Phenylalanine => L-Phenylalanyl-tRNA(Phe). ATP + L-Phenylalanine + tRNA(Phe) <=> AMP + Diphosphate + L-Phenylalanyl-tRNA(Phe) (R03660, EC 6.1.1.20). Catalysed by phenylalanyl-tRNA synthetase alpha chain: Q1W71_16170; phenylalanyl-tRNA synthetase beta chain: pheT (Q1W71_04255).
L-Proline => L-Prolyl-tRNA(Pro). ATP + L-Proline + tRNA(Pro) <=> AMP + Diphosphate + L-Prolyl-tRNA(Pro) (R03661, EC 6.1.1.15). Catalysed by prolyl-tRNA synthetase: proS (Q1W71_10795).
L-Serine => L-Seryl-tRNA(Ser). ATP + L-Serine + tRNA(Ser) <=> AMP + Diphosphate + L-Seryl-tRNA(Ser) (R03662, EC 6.1.1.11). Catalysed by seryl-tRNA synthetase: serS (Q1W71_16590).
L-Threonine => L-Threonyl-tRNA(Thr). ATP + L-Threonine + tRNA(Thr) <=> AMP + Diphosphate + L-Threonyl-tRNA(Thr) (R03663, EC 6.1.1.3). Catalysed by threonyl-tRNA synthetase: thrS (Q1W71_03980), thrS (Q1W71_11590), thrS (Q1W71_23180).
L-Tryptophan => L-Tryptophanyl-tRNA(Trp). ATP + L-Tryptophan + tRNA(Trp) <=> AMP + Diphosphate + L-Tryptophanyl-tRNA(Trp) (R03664, EC 6.1.1.2). Catalysed by tryptophanyl-tRNA synthetase: trpS (Q1W71_17185).
L-Valine => L-Valyl-tRNA(Val). ATP + L-Valine + tRNA(Val) <=> AMP + Diphosphate + L-Valyl-tRNA(Val) (R03665, EC 6.1.1.9). Catalysed by valyl-tRNA synthetase: Q1W71_24305.
L-Aspartate => L-Aspartyl-tRNA(Asp). tRNA(Asp) + L-Aspartate + ATP <=> L-Aspartyl-tRNA(Asp) + Diphosphate + AMP (R05577, EC 6.1.1.12). Catalysed by aspartyl-tRNA synthetase: aspS (Q1W71_18425).
L-Glutamate => L-Glutamyl-tRNA(Glu). tRNA(Glu) + L-Glutamate + ATP <=> L-Glutamyl-tRNA(Glu) + Diphosphate + AMP (R05578, EC 6.1.1.17). Catalysed by glutamyl-tRNA synthetase: gltX (Q1W71_17260).
L-Serine => L-Seryl-tRNA(Sec). ATP + L-Serine + tRNA(Sec) <=> AMP + Diphosphate + L-Seryl-tRNA(Sec) (R08218, EC 6.1.1.11). Catalysed by seryl-tRNA synthetase: serS.
